A KEGG organism pathway
Organism: Chromobacterium violaceum (Prokaryotes > Bacteria > Betaproteobacteria > Chromobacterium)
Derived from the reference map by orthology, which does not show that the pathway is active here.

Reaction sequence 1:
(1) Acetyl-CoA <=> Acetyl phosphate. Acetyl-CoA + Orthophosphate <=> CoA + Acetyl phosphate (R00230, EC 2.3.1.8). Catalysed by phosphate acetyltransferase: ptb (CV_3744); phosphate acetyltransferase: pta (CV_1530).
(2) Acetyl phosphate <=> Acetate. ATP + Acetate <=> ADP + Acetyl phosphate (R00315, EC 2.7.2.1). Catalysed by acetate kinase: ackA (CV_1531), CV_3745.

Further reactions:
L-Cysteine => 3-Sulfino-L-alanine. L-Cysteine + Oxygen <=> 3-Sulfino-L-alanine (R00893, EC 1.13.11.20). Catalysed by cysteine dioxygenase: CV_3182.
L-Glutamate => 2-Oxoglutarate. L-Glutamate + NAD+ + H2O <=> 2-Oxoglutarate + Ammonia + NADH + H+ (R00243, EC 1.4.1.2). Catalysed by glutamate dehydrogenase: gdhA (CV_3084).
Taurine => 5-L-Glutamyl-taurine. (5-L-Glutamyl)-peptide + Taurine <=> Peptide + 5-L-Glutamyl-taurine (R01687, EC 2.3.2.2). Catalysed by gamma-glutamyltranspeptidase / glutathione hydrolase: ggt (CV_1415).
Taurine => Aminoacetaldehyde + Sulfite. Taurine + 2-Oxoglutarate + Oxygen <=> Sulfite + Aminoacetaldehyde + Succinate + CO2 (R05320, EC 1.14.11.17). Catalysed by taurine dioxygenase: tauD (CV_2855).
L-Alanine <=> Pyruvate. L-Alanine + NAD+ + H2O <=> Pyruvate + Ammonia + NADH + H+ (R00396, EC 1.4.1.1). Catalysed by alanine dehydrogenase: ald (CV_2022).

This pathway is Taurine and hypotaurine metabolism - Chromobacterium violaceum.
KEGG pathway cvi00430
Class: Metabolism > Metabolism of other amino acids

Modules complete in this genome:
Phosphate acetyltransferase-acetate kinase pathway, acetyl-CoA => acetate (M00579)
